# Glycerolipid metabolism - Campylobacter molothri
KEGG pathway cmol00561
Organism: Campylobacter molothri (Prokaryotes > Bacteria > Campylobacterota > Campylobacter)
The steps and any description are KEGG's general ones. This genome's genes are matched to them by orthology.
Only part of this genome's gene assignments is listed here.
Class: Metabolism > Lipid metabolism

## Reactions
- Acyl phosphate + sn-Glycerol 3-phosphate => 1-Acyl-sn-glycerol 3-phosphate. Acyl phosphate + sn-Glycerol 3-phosphate <=> 1-Acyl-sn-glycerol 3-phosphate + Orthophosphate (R12241, EC 2.3.1.275). Catalysed by acyl phosphate:glycerol-3-phosphate acyltransferase: plsY (CMOL_0131).
- 1,2-Diacyl-sn-glycerol => Phosphatidate. ATP + 1,2-Diacyl-sn-glycerol <=> ADP + Phosphatidate (R02240, EC 2.7.1.107). Catalysed by diacylglycerol kinase (ATP): dgkA (CMOL_1470).
- Glycerol <=> D-Glyceraldehyde. Glycerol + NADP+ <=> D-Glyceraldehyde + NADPH + H+ (R01041, EC 1.1.1.2). Catalysed by alcohol dehydrogenase (NADP+): CMOL_1202.
- Acyl-[acyl-carrier protein] => Acyl phosphate. Acyl-[acyl-carrier protein] + Orthophosphate <=> Acyl phosphate + Acyl-carrier protein (R12240, EC 2.3.1.274). Catalysed by phosphate acyltransferase: plsX (CMOL_0107).
